# Coenzyme metabolism > thiamine pyrophosphate biosynthesis > hydroxymethylpyrimidine diphosphate biosynthesis > thiamine monophosphate phosphatase (Th2)

Organism: Lonicera japonica
Source: MapMan bin assignment (PLAZA 5.0)

Genes assigned to this bin (3):
- Lj1A74G101
- Lj2A46T69
- Lj8A197T38

Identifier: 7.2.1.3
Parent bin: Coenzyme metabolism > thiamine pyrophosphate biosynthesis > hydroxymethylpyrimidine diphosphate biosynthesis
